Pathway: Inositol phosphate metabolism - Pistacia vera (pistachio)
KEGG pathway pvy00562
Organism: Pistacia vera (pistachio) (Eukaryotes > Plants > Eudicots > Sumac family)
The steps and any description are KEGG's general ones. This genome's genes are matched to them by orthology.
Class: Metabolism > Carbohydrate metabolism

## Inositol phosphate metabolism, PI=> PIP2 => Ins(1,4,5)P3 => Ins(1,3,4,5)P4 (module M00130, partly present)
(1) 1-Phosphatidyl-D-myo-inositol => 1-Phosphatidyl-1D-myo-inositol 4-phosphate. ATP + 1-Phosphatidyl-D-myo-inositol <=> ADP + 1-Phosphatidyl-1D-myo-inositol 4-phosphate (R03361, EC 2.7.1.67). Catalysed by phosphatidylinositol 4-kinase A: 116125472; phosphatidylinositol 4-kinase B: 116139257.
(2) 1-Phosphatidyl-1D-myo-inositol 4-phosphate => 1-Phosphatidyl-D-myo-inositol 4,5-bisphosphate. ATP + 1-Phosphatidyl-1D-myo-inositol 4-phosphate <=> ADP + 1-Phosphatidyl-D-myo-inositol 4,5-bisphosphate (R03469, EC 2.7.1.68). Catalysed by 1-phosphatidylinositol-4-phosphate 5-kinase: 116105321, 116107933, 116114648, 116130590, 116132099, 116132335, 116139340.
(3) 1-Phosphatidyl-D-myo-inositol 4,5-bisphosphate => D-myo-Inositol 1,4,5-trisphosphate. Reaction R03435. No gene is listed for this step.
(4) D-myo-Inositol 1,4,5-trisphosphate => 1D-myo-Inositol 1,3,4,5-tetrakisphosphate. Reaction R03433. No gene is listed for this step.

## Further reactions
  1-Phosphatidyl-D-myo-inositol => 1-Phosphatidyl-1D-myo-inositol 3-phosphate. ATP + 1-Phosphatidyl-D-myo-inositol <=> ADP + 1-Phosphatidyl-1D-myo-inositol 3-phosphate (R03362, EC 2.7.1.137). Catalysed by phosphatidylinositol 3-kinase: 116135461.
  1-Phosphatidyl-1D-myo-inositol 3,5-bisphosphate => 1-Phosphatidyl-1D-myo-inositol 5-phosphate. 1-Phosphatidyl-1D-myo-inositol 3,5-bisphosphate + H2O <=> 1-Phosphatidyl-1D-myo-inositol 5-phosphate + Orthophosphate (R10928, EC 3.1.3.95). Catalysed by myotubularin-related protein 1/2: 116137019.
  1-Phosphatidyl-1D-myo-inositol 4-phosphate => 1-Phosphatidyl-D-myo-inositol. 1-Phosphatidyl-1D-myo-inositol 4-phosphate + H2O <=> 1-Phosphatidyl-D-myo-inositol + Orthophosphate (R11680, EC 3.1.3.-). Catalysed by phosphatidylinositol 4-phosphatase: 116115153, 116115154, 116138418.

## Other genes on the map
  116122500: phosphoinositide phospholipase

## Modules complete in this genome
  Inositol phosphate metabolism, Ins(1,3,4)P3 => phytate (M00132)
  UDP-GlcA biosynthesis, myo-inositol => GlcA => UDP-GlcA (M00994)
